AGORA2 Haemophilus parainfluenzae HK2019: Biotin metabolism
Organism: Haemophilus parainfluenzae HK2019
15 reactions and 8 genes.
Reactions are grouped by the subsystem they have in other AGORA2 strains.

1. 8-amino-7-oxononanoate synthase, EC 2.3.1.47
   L-alanine + proton + Pimeloyl-CoA <=> 8-Amino-7-oxononanoate + Carbon dioxide + Coenzyme A  (cytoplasm)

2. adenosylmethionine-8-amino-7-oxononanoate transaminase, EC 2.6.1.62
   8-Amino-7-oxononanoate + S-Adenosyl-L-methionine <=> S-Adenosyl-4-methylthio-2-oxobutanoate + 7,8-Diaminononanoate  (cytoplasm)
   Genes: 1095746.3.619.peg

3. dethiobiotin synthase, EC 6.3.3.3
   ATP + Carbon dioxide + 7,8-Diaminononanoate => ADP + Dethiobiotin + 3 proton + hydrogenphosphate  (cytoplasm)
   Genes: 1095746.3.350.peg or 1095746.3.615.peg

4. Biotin synthase, EC 2.8.1.6
   S-Adenosyl-L-methionine + Dethiobiotin + Sulfur => Biotin + 5-Deoxyadenosine + proton + L-methionine  (cytoplasm)
   Genes: 1095746.3.788.peg

5. biotin-carboxyl-carrier-protein:carbon-dioxide ligase (ADP-forming)
   Holocarboxylase (biotin covalent bound to Lys residue of apoC) + ATP + Bicarbonate => ADP + Carboxybiotin-carboxyl-carrier protein + proton + hydrogenphosphate  (cytoplasm)
   Genes: (HMPREF1119_RS04540 and unknown gene and HMPREF1119_RS04545 and unknown gene) or WP_005697549.1

6. Malonyl-CoA methyltransferase BioC, EC 2.1.1.197
   S-Adenosyl-L-methionine + Malonyl-CoA => S-Adenosyl-L-homocysteine + Malonyl-CoA methyl ester  (cytoplasm)

7. Malonyl-CoA condensation catalyzed by FabH
   proton + Malonyl-[acyl-carrier protein] + Malonyl-CoA methyl ester => 3-ketoglutaryl-ACP methyl ester + Carbon dioxide + Coenzyme A  (cytoplasm)

8. 3-ketoacyl-ACP-reductase (FabG)
   3-ketoglutaryl-ACP methyl ester + proton + Nicotinamide adenine dinucleotide phosphate - reduced => 3-hydroxyglutaryl-ACP methyl ester + Nicotinamide adenine dinucleotide phosphate  (cytoplasm)

9. 3-hydroxyacyl-ACP-dehydratase (FabZ)
   3-hydroxyglutaryl-ACP methyl ester => Enoylglutaryl-ACP methyl ester + Water  (cytoplasm)

10. Enoyl-ACP-reductase (FabI)
   Enoylglutaryl-ACP methyl ester + proton + Nicotinamide adenine dinucleotide phosphate - reduced => Glutaryl-ACP methyl ester + Nicotinamide adenine dinucleotide phosphate  (cytoplasm)

11. Glutaryl-ACP condensation catalyzed by FabB or FabF
   Glutaryl-ACP methyl ester + proton + Malonyl-[acyl-carrier protein] => 3-ketopimeloyl-ACP methyl ester + acyl carrier protein + Carbon dioxide  (cytoplasm)

12. 3-ketoacyl-ACP-reductase (FabG)
   3-ketopimeloyl-ACP methyl ester + proton + Nicotinamide adenine dinucleotide phosphate - reduced => 3-hydroxypimeloyl-ACP methyl ester + Nicotinamide adenine dinucleotide phosphate  (cytoplasm)

13. 3-hydroxyacyl-ACP-dehydratase (FabZ)
   3-hydroxypimeloyl-ACP methyl ester => Enoylpimeloyl-ACP methyl ester + Water  (cytoplasm)

14. Enoyl-ACP-reductase (FabI)
   Enoylpimeloyl-ACP methyl ester + proton + Nicotinamide adenine dinucleotide phosphate - reduced => Nicotinamide adenine dinucleotide phosphate + Pimeloyl-ACP methyl ester  (cytoplasm)

15. Cleavage of ester from pimeloyl-ACP methyl ester (BioH), EC 3.1.1.85
   Water + Pimeloyl-ACP methyl ester => proton + methanol + Pimeloyl-ACP  (cytoplasm)
   Genes: 1095746.3.617_7.peg

Genes: 1095746.3.619.peg, HMPREF1119_RS04540, HMPREF1119_RS04545, WP_005697549.1, 1095746.3.788.peg, 1095746.3.350.peg, 1095746.3.615.peg, 1095746.3.617_7.peg